RNA biosynthesis > transcriptional regulation > NF-Y transcription factor complex
Oropetium thomaeum, MapMan bin assignment (PLAZA 5.0)

Identifier: 15.5.49
Parent bin: RNA biosynthesis > transcriptional regulation
Child terms with annotated genes: RNA biosynthesis > transcriptional regulation > NF-Y transcription factor complex > component NF-YA (9); RNA biosynthesis > transcriptional regulation > NF-Y transcription factor complex > component NF-YB (11); RNA biosynthesis > transcriptional regulation > NF-Y transcription factor complex > component NF-YC (6)

RNA biosynthesis > transcriptional regulation > NF-Y transcription factor complex > component NF-YA (9):
Ot_Chr4_g08116, Ot_Chr4_g26506, Ot_Chr1_g04385, Ot_Chr7_gn37954, Ot_Chr4_g08340, Ot_Chr10_g18233, Ot_Chr10_g18273, Ot_Chr4_g00244, Ot_Chr7_g09483

RNA biosynthesis > transcriptional regulation > NF-Y transcription factor complex > component NF-YB (11):
Ot_Chr1_g19182, Ot_Chr5_g04859, Ot_Chr5_gn36219, Ot_Chr4_g25094, Ot_Chr2_gn32429, Ot_Chr3_g09888, Ot_Chr7_g16786, Ot_Chr3_gn34554, Ot_Un79_gn41115, Ot_Chr3_g18795, Ot_Chr2_g16100

RNA biosynthesis > transcriptional regulation > NF-Y transcription factor complex > component NF-YC (6):
Ot_Chr1_g18312 Ot_Chr2_g15649 Ot_Chr9_g13994 Ot_Chr9_g20303 Ot_Chr9_gn39533 Ot_Un91_g02126
